Organism: Musa acuminata
Source: MapMan bin assignment (PLAZA 5.0)

Genes assigned to this bin (1):
- Ma09_g22210

MapMan bin: Cell cycle organisation > DNA replication > preinitiation > origin recognition complex > component ORC4
Identifier: 13.2.1.1.4
Parent bin: Cell cycle organisation > DNA replication > preinitiation > origin recognition complex
